SLC-mediated transport of neurotransmitters

Organism: Bos taurus
Source: Reactome R-BTA-442660; GO: neurotransmitter transport (GO:0006836)

Inferred computationally, by protein orthology, from the curated human pathway; names of forms and residue numbers follow that pathway's proteins.

Evidence (PubMed): 12719981

Parent pathway: SLC-mediated transmembrane transport

Steps, following the curated links (steps without a link are placed after those that make their inputs):

Step 1: GAT1-3 mediate Na+/Cl- dependent GABA transport
Equation: 2 Na+ [extracellular region] + GABA [extracellular region] + Cl- [extracellular region] => 2 Na+ [cytosol] + Cl- [cytosol] + GABA [cytosol]
Enzyme or catalyst: SLC6A GABA transporters [plasma membrane], gamma-aminobutyric acid:sodium:chloride symporter activity
Where:
  GABA = gamma-aminobutyric acid zwitterion
  SLC6A GABA transporters = any of SLC6A1, SLC6A11, SLC6A13
Evidence (PubMed): 10973981, 17502375, 2387399, 7874447
Leads to: step 9
Leads on, in another pathway, to: Loading of GABA into clathrin sculpted GABA transport vesicle lumen (in GABA synthesis, release, reuptake and degradation)

Step 2: SLC6A19-mediated uptake of neutral amino acids
Equation: ligands of SLC6A19 [extracellular region] + Na+ [extracellular region] => Na+ [cytosol] + ligands of SLC6A19 [cytosol]
Enzyme or catalyst: SLC6A19 [plasma membrane], amino acid transmembrane transporter activity
Where:
  ligands of SLC6A19 = any of Gly, L-Ala, L-Gln, L-Ile, L-Leu, L-Met, L-Phe, L-Trp, L-Tyr, L-Val, Cys, L-Ser
  Gly = glycine zwitterion
  L-Ala = L-alanine zwitterion
  L-Gln = L-glutamine zwitterion
  L-Ile = L-isoleucine zwitterion
  L-Leu = L-leucine zwitterion
  L-Met = L-methionine zwitterion
  L-Phe = L-phenylalanine zwitterion
  L-Trp = L-tryptophan zwitterion
  L-Tyr = L-tyrosine zwitterion
  L-Val = L-valine zwitterion
  Cys = L-cysteine zwitterion
  L-Ser = L-serine zwitterion
Evidence (PubMed): 15286787, 15286788
Leads to: step 9

Step 3: PROT mediates L-proline uptake
Equation: L-Pro [extracellular region] + Na+ [extracellular region] + Cl- [extracellular region] => L-Pro [cytosol] + Na+ [cytosol] + Cl- [cytosol]
Enzyme or catalyst: SLC6A7 [plasma membrane], proline:sodium symporter activity
Where:
  L-Pro = L-proline zwitterion
Evidence (PubMed): 7651355

Step 4: SLC6A20 cotransports L-Pro, Na+ from the extracellular region to cytosol
Equation: L-Pro [extracellular region] + Na+ [extracellular region] => L-Pro [cytosol] + Na+ [cytosol]
Enzyme or catalyst: SLC6A20 [plasma membrane], amino acid transmembrane transporter activity
Evidence (PubMed): 15632147

Step 5: SLC6A14-mediated uptake of basic and neutral amino acids and of beta-alanine
Equation: 2 Na+ [extracellular region] + SLC6A14 ligands [extracellular region] + Cl- [extracellular region] => 2 Na+ [cytosol] + Cl- [cytosol] + SLC6A14 ligands [cytosol]
Enzyme or catalyst: SLC6A14 [plasma membrane], amino acid transmembrane transporter activity
Where:
  SLC6A14 ligands = any of L-Ala, L-Arg, L-His, L-Ile, L-Leu, L-Lys, L-Met, L-Val, Cys, L-Ser, b-Ala, Gly, L-Trp
  L-Arg = L-argininium(1+)
  L-His = L-histidine zwitterion
  L-Lys = L-lysinium(1+)
  b-Ala = beta-alanine zwitterion
Evidence (PubMed): 18599538, 10446133
Follows, from another pathway: SLC1A4-mediated exchange of extracellular alanine for cytosolic serine, threonine, or cysteine (in Amino acid transport across the plasma membrane)
Leads to: step 9

Step 6: SLC25A18,22 import L-Glu, H+
Equation: L-Glu [cytosol] + H+ [cytosol] => H+ [mitochondrial matrix] + L-Glu [mitochondrial matrix]
Enzyme or catalyst: SLC25A22 [mitochondrial inner membrane], amino acid:proton symporter activity
Where:
  L-Glu = L-glutamate(1-)
Evidence (PubMed): 11897791, 34679360, 15592994
Follows, from another pathway: PXLP-K259-GOT1 transaminates 2-OG and L-Asp (in Malate-aspartate shuttle)
Leads on, in another pathway, to: GOT2 transaminates OA and L-Glu (in Malate-aspartate shuttle)

Step 7: Vesicular glutamate transport
Equation: L-Glu [cytosol] + H+ [synaptic vesicle] => L-Glu [synaptic vesicle] + H+ [cytosol]
Enzyme or catalyst: VGLUTs [synaptic vesicle membrane], L-glutamate transmembrane transporter activity
Where:
  VGLUTs = any of SLC17A7, SLC17A6, SLC17A8
Evidence (PubMed): 8632143, 12151341, 11698620

Step 8: SLC6A5,9 cotransport Gly, Cl-, Na+ from extracellular region to cytosol
Equation: Gly [extracellular region] + Na+ [extracellular region] + Cl- [extracellular region] => Na+ [cytosol] + Cl- [cytosol] + L-glycine [cytosol]
Enzyme or catalyst: SLC6A5,9 [plasma membrane], glycine:sodium symporter activity
Where:
  L-glycine = glycine zwitterion
  SLC6A5,9 = any of A0A3Q1NLB0, SLC6A5
Evidence (PubMed): 8183239, 16751771, 9845349
Leads to: step 9

Step 9: Vesicular inhibitory amino acid transport
Equation: H+ [synaptic vesicle] + Inhibitory amino acids [cytosol] => Inhibitory amino acids [synaptic vesicle] + H+ [cytosol]
Enzyme or catalyst: SLC32A1 [synaptic vesicle membrane], gamma-aminobutyric acid:proton symporter activity
Where:
  Inhibitory amino acids = any of GABA, L-glycine
Evidence (PubMed): 12115694

Step 10: Uptake of Noradrenaline
Equation: NAd [extracellular region] => NAd [cytosol]
Enzyme or catalyst: SLC22A1,SLC22A2 [plasma membrane], neurotransmitter transmembrane transporter activity
Where:
  NAd = (R)-noradrenaline(1+)
  SLC22A1,SLC22A2 = any of SLC22A2, SLC22A1
Evidence (PubMed): 9260930
Follows, from another pathway: Release of noradrenaline at the synapse (in Norepinephrine Neurotransmitter Release Cycle)
Leads on, in another pathway, to: Catabolism of Noradrenaline (in Norepinephrine Neurotransmitter Release Cycle)

Step 11: Reuptake of serotonin from the synapse
Equation: 5HT [extracellular region] + Na+ [extracellular region] => Na+ [cytosol] + 5HT [cytosol]
Enzyme or catalyst: SLC6A4 [plasma membrane], monoamine transmembrane transporter activity
Where:
  5HT = serotonin(1+)
Evidence (PubMed): 17726476

Step 12: NAT1 mediates norepinephrine uptake
Equation: NAd [extracellular region] + Na+ [extracellular region] + Cl- [extracellular region] => Na+ [cytosol] + NAd [cytosol] + Cl- [cytosol]
Enzyme or catalyst: SLC6A2 [plasma membrane], norepinephrine:sodium symporter activity
Evidence (PubMed): 2008212, 8125921, 10684912

Step 13: SLC6A15-mediated amino acid uptake
Equation: ligands of SLC6A15 [extracellular region] + Na+ [extracellular region] => Na+ [cytosol] + ligands of SLC6A15 [cytosol]
Enzyme or catalyst: SLC6A15 [plasma membrane], amino acid transmembrane transporter activity
Where:
  ligands of SLC6A15 = any of L-Ala, L-Asn, L-Gln, L-Ile, L-Leu, L-Met, L-Pro, L-Thr, L-Val, Cys, L-Ser, HPRO
  L-Asn = L-asparagine zwitterion
  L-Thr = L-threonine zwitterion
  HPRO = trans-4-hydroxy-L-proline zwitterion
Evidence (PubMed): 16226721

Step 14: Reuptake of dopamine from the synaptic cleft into neurons
Equation: DA [extracellular region] + Na+ [extracellular region] + Cl- [extracellular region] => Na+ [cytosol] + Cl- [cytosol] + DA [cytosol]
Enzyme or catalyst: SLC6A3 [plasma membrane], monoamine transmembrane transporter activity
Where:
  DA = dopaminium(1+)
Evidence (PubMed): 10889531, 8125921
Leads on, in another pathway, to: Enzymatic degradation of Dopamine by monoamine oxidase; Enzymatic degradation of dopamine by COMT

Genes (20): A0A3Q1NLB0, SLC17A6, SLC17A7, SLC17A8, SLC22A1, SLC22A2, SLC25A22, SLC32A1, SLC6A1, SLC6A11, SLC6A13, SLC6A14, SLC6A15, SLC6A19, SLC6A2, SLC6A20, SLC6A3, SLC6A4, SLC6A5, SLC6A7